Purine and Pyrimidine Biosynthesis in Nakamurella panacisegetis P4 7 KCTC 19426 CECT 7604
Subsystem of EMBL GEMs Nakamurella panacisegetis P4 7 KCTC 19426 CECT 7604, a genome-scale metabolic model of Nakamurella panacisegetis P4 7 KCTC 19426 CECT 7604. It holds 24 reactions and 21 genes.
The model file names no subsystems; reactions are grouped by the subsystem or pathway that their identifiers have in BiGG, VMH, KEGG or MetaCyc, so a group may be only a fragment of its pathway.

1. Adenylosuccinate synthase (ADSS), EC 6.3.4.4
   L-Aspartate + GTP + IMP -> N6-(1,2-Dicarboxyethyl)-AMP + GDP + 2 H+ + Phosphate  (cytosol)
   Genes: WP_090474868.1

2. Adenylsuccinate lyase (ADSL1r), EC 4.3.2.2
   N6-(1,2-Dicarboxyethyl)-AMP <-> AMP + Fumarate  (cytosol)
   Genes: WP_090474856.1

3. Adenylosuccinate lyase (ADSL2r), EC 4.3.2.2
   (S)-2-[5-Amino-1-(5-phospho-D-ribosyl)imidazole-4-carboxamido]succinate <-> 5-Amino-1-(5-Phospho-D-ribosyl)imidazole-4-carboxamide + Fumarate  (cytosol)
   Genes: WP_090474856.1

4. Phosphoribosylaminoimidazolecarboxamide formyltransferase (AICART), EC 2.1.2.3
   10-Formyltetrahydrofolate + 5-Amino-1-(5-Phospho-D-ribosyl)imidazole-4-carboxamide <-> 5-Formamido-1-(5-phospho-D-ribosyl)imidazole-4-carboxamide + 5,6,7,8-Tetrahydrofolate  (cytosol)
   Genes: WP_090476509.1

5. IMP cyclohydrolase (IMPC), EC 3.5.4.10
   H2O + IMP <-> 5-Formamido-1-(5-phospho-D-ribosyl)imidazole-4-carboxamide  (cytosol)
   Genes: WP_090476509.1

6. Phosphoribosylglycinamide formyltransferase (GARFT), EC 2.1.2.2
   10-Formyltetrahydrofolate + N1-(5-Phospho-D-ribosyl)glycinamide <-> N2-Formyl-N1-(5-phospho-D-ribosyl)glycinamide + H+ + 5,6,7,8-Tetrahydrofolate  (cytosol)
   Genes: WP_090482134.1

7. Phosphoribosylformylglycinamidine synthase (PRFGS), EC 6.3.5.3
   ATP + N2-Formyl-N1-(5-phospho-D-ribosyl)glycinamide + L-Glutamine + H2O -> ADP + 2-(Formamido)-N1-(5-phospho-D-ribosyl)acetamidine + L-Glutamate + H+ + Phosphate  (cytosol)
   Genes: WP_090474843.1 and WP_090481351.1

8. Phosphoribosylaminoimidazole synthase (PRAIS), EC 6.3.3.1
   ATP + 2-(Formamido)-N1-(5-phospho-D-ribosyl)acetamidine -> ADP + 5-amino-1-(5-phospho-D-ribosyl)imidazole + 2 H+ + Phosphate  (cytosol)
   Genes: WP_090481339.1

9. Phosphoribosylaminoimidazole carboxylase (AIRC2), EC 6.3.4.18
   5-amino-1-(5-phospho-D-ribosyl)imidazole + ATP + Bicarbonate -> 5-phosphoribosyl-5-carboxyaminoimidazole + ADP + H+ + Phosphate  (cytosol)
   Genes: WP_090476004.1

10. Phosphoribosylaminoimidazole carboxylase (mutase rxn) (AIRC3), EC 5.4.99.18
   5-amino-1-(5-phospho-D-ribosyl)imidazole-4-carboxylate <-> 5-phosphoribosyl-5-carboxyaminoimidazole  (cytosol)
   Genes: WP_090476004.1

11. Aspartate carbamoyltransferase (ASPCT), EC 2.1.3.2
   L-Aspartate + Carbamoyl phosphate -> N-Carbamoyl-L-aspartate + H+ + Phosphate  (cytosol)
   Genes: WP_090481094.1

12. Dihydroorotase (DHORTS), EC 3.5.2.3
   (S)-Dihydroorotate + H2O <-> N-Carbamoyl-L-aspartate + H+  (cytosol)
   Genes: WP_090481091.1

13. CTP synthase (glutamine) (CTPS2), EC 6.3.4.2
   ATP + L-Glutamine + H2O + UTP -> ADP + CTP + L-Glutamate + 2 H+ + Phosphate  (cytosol)
   Genes: WP_090476903.1

14. Dihydoorotic acid dehydrogenase (quinone8) (DHORD2)
   (S)-Dihydroorotate + Ubiquinone-8 -> Orotate + Ubiquinol-8  (cytosol)
   Genes: WP_090481088.1

15. Orotate phosphoribosyltransferase (ORPT), EC 2.4.2.10
   Orotidine 5'-phosphate + Diphosphate <-> Orotate + 5-Phospho-alpha-D-ribose 1-diphosphate  (cytosol)
   Genes: WP_090481398.1

16. Glutamine phosphoribosyldiphosphate amidotransferase (GLUPRT), EC 2.4.2.14
   L-Glutamine + H2O + 5-Phospho-alpha-D-ribose 1-diphosphate -> L-Glutamate + Diphosphate + 5-Phospho-beta-D-ribosylamine  (cytosol)
   Genes: WP_090477894.1 or WP_090481342.1

17. Phosphoribosylglycinamide synthase (PRAGSr), EC 6.3.4.13
   ATP + Glycine + 5-Phospho-beta-D-ribosylamine <-> ADP + N1-(5-Phospho-D-ribosyl)glycinamide + H+ + Phosphate  (cytosol)
   Genes: WP_090474867.1

18. Dihydroorotic acid (menaquinone-8) (DHORD5)
   (S)-Dihydroorotate + Menaquinone 8 -> Menaquinol 8 + Orotate  (cytosol)
   Genes: WP_090481088.1

19. Dihydoorotic acid dehydrogenase  irreversible (DHORDi), EC 1.3.99.11
   (S)-Dihydroorotate + O2 -> Hydrogen peroxide + Orotate  (cytosol)
   Genes: WP_090481088.1

20. IMP dehydrogenase (IMPD), EC 1.1.1.205
   H2O + IMP + NAD+ -> H+ + NADH + Xanthosine 5'-phosphate  (cytosol)
   Genes: WP_090479513.1

21. GMP synthase (GMPS2), EC 6.3.5.2
   ATP + L-Glutamine + H2O + Xanthosine 5'-phosphate -> AMP + L-Glutamate + GMP + 2 H+ + Diphosphate  (cytosol)
   Genes: WP_090476473.1

22. Guanylate kinase  GMPdATP (GK2), EC 2.7.4.8
   DATP + GMP <-> DADP + GDP  (cytosol)
   Genes: WP_090476781.1

23. Orotidine-5'-phosphate decarboxylase (OMPDC), EC 4.1.1.23
   H+ + Orotidine 5'-phosphate -> CO2 + UMP  (cytosol)
   Genes: WP_090474308.1

24. Phosphoribosylaminoimidazolesuccinocarboxamide synthase (PRASCSi), EC 6.3.2.6
   5-amino-1-(5-phospho-D-ribosyl)imidazole-4-carboxylate + L-Aspartate + ATP -> (S)-2-[5-Amino-1-(5-phospho-D-ribosyl)imidazole-4-carboxamido]succinate + ADP + H+ + Phosphate  (cytosol)
   Genes: WP_090474853.1

Genes: WP_090474856.1, WP_090474868.1, WP_090476509.1, WP_090476004.1, WP_090481094.1, WP_090476903.1, WP_090481088.1, WP_090481091.1, WP_090482134.1, WP_090476781.1, WP_090477894.1, WP_090481342.1, WP_090476473.1, WP_090479513.1, WP_090474308.1, WP_090481398.1, WP_090474867.1, WP_090481339.1, WP_090474853.1, WP_090474843.1, WP_090481351.1